Type V secretion system in Pelodictyon luteolum DSM 273

Genome GCF_000012485.1 (Chlorobiota); 1 of 4 orthologous groups present.

- TamB, Autotransporter translocation and assembly protein TamB (COG2911): PLUT_RS09815 (WP_011358618.1, 1535 aa)
Not found in this genome: FhaC (COG2831), Hia (COG5295), EstA (COG5571)
